Organism: Phyllostachys edulis
Source: MapMan bin assignment (PLAZA 5.0)

Phosphoenolpyruvate carboxykinase (3):
PH02Gene32562, PH02Gene34804, PH02Gene35891

Pyruvate orthophosphate dikinase activity (5):
PH02Gene27627, PH02Gene16722, PH02Gene38856, PH02Gene49576, PH02Gene23231

Cytosolic fructose-1,6-bisphosphatase (3):
PH02Gene20137, PH02Gene38194, PH02Gene24076

MapMan bin: Carbohydrate metabolism > gluconeogenesis
Identifier: 3.10
Parent bin: Carbohydrate metabolism
Child terms with annotated genes: Carbohydrate metabolism > gluconeogenesis > phosphoenolpyruvate carboxykinase (3); Carbohydrate metabolism > gluconeogenesis > pyruvate orthophosphate dikinase activity (5); Carbohydrate metabolism > gluconeogenesis > cytosolic fructose-1,6-bisphosphatase (3)
